# Phvul.008G146900 targets

Organism: Phaseolus vulgaris
Source: PlantRegMap
Method: promoter scan with the factor's binding motif, no further support

Genes with the motif in their promoter (822):
Phvul.008G205300, Phvul.005G008700, Phvul.009G203900, Phvul.011G061700, Phvul.003G124200, Phvul.006G155000, Phvul.003G105000, Phvul.002G295300, Phvul.003G080800, Phvul.002G317600, Phvul.009G260600, Phvul.001G240900, Phvul.007G197000, Phvul.003G229100, Phvul.007G042400, Phvul.003G213200, Phvul.008G064100, Phvul.010G125700, Phvul.007G085500, Phvul.009G041000, Phvul.001G080700, Phvul.010G084300, Phvul.007G035600, Phvul.002G314900, Phvul.002G024200,
Phvul.011G091400, Phvul.009G189500, Phvul.005G147200, Phvul.003G156200, Phvul.009G118900, Phvul.007G004100, Phvul.009G013100, Phvul.008G279700, Phvul.006G037100, Phvul.004G097300, Phvul.001G231800, Phvul.011G202300, Phvul.007G033300, Phvul.008G017200, Phvul.008G001400, Phvul.005G177800, Phvul.007G116800, Phvul.002G105400, Phvul.011G003000, Phvul.009G259600, Phvul.003G185900, Phvul.006G148500, Phvul.003G224400, Phvul.002G209500, Phvul.006G016200,
Phvul.011G183300, Phvul.011G184600, Phvul.005G019500, Phvul.007G225100, Phvul.003G189000, Phvul.001G197900, Phvul.002G015700, Phvul.002G084000, Phvul.007G167000, Phvul.009G099900, Phvul.009G106200, Phvul.003G200200, Phvul.011G079800, Phvul.003G174100, Phvul.004G178300, Phvul.005G168700, Phvul.010G100400, Phvul.005G180100, Phvul.003G215600, Phvul.009G124700, Phvul.010G112400, Phvul.003G286400, Phvul.002G237300, Phvul.001G071500, Phvul.005G133000,
Phvul.001G046300, Phvul.002G104000, Phvul.009G002200, Phvul.006G018900, Phvul.008G111900, Phvul.006G106100, Phvul.005G004000, Phvul.003G213800, Phvul.001G124900, Phvul.008G228300, Phvul.009G229800, Phvul.011G095400, Phvul.001G117900, Phvul.004G168400, Phvul.007G068900, Phvul.001G056900, Phvul.011G075400, Phvul.007G214300, Phvul.011G052100, Phvul.002G314100, Phvul.001G074200, Phvul.007G002600, Phvul.007G147100, Phvul.004G054100, Phvul.007G168600,
Phvul.011G113900, Phvul.011G044100, Phvul.008G147900, Phvul.005G065000, Phvul.004G144200, Phvul.008G031400, Phvul.008G262700, Phvul.011G168000, Phvul.002G216300, Phvul.003G247700, Phvul.006G046500, Phvul.011G015500, Phvul.010G015800, Phvul.003G197600, Phvul.003G155900, Phvul.010G047700, Phvul.009G029500, Phvul.001G116500, Phvul.009G174000, Phvul.007G266000, Phvul.005G046600, Phvul.008G023700, Phvul.007G008500, Phvul.003G024700, Phvul.011G058800,
Phvul.008G083200, Phvul.004G148300, Phvul.003G064200, Phvul.003G282100, Phvul.006G077500, Phvul.010G033700, Phvul.002G328500, Phvul.002G140200, Phvul.004G014100, Phvul.002G308600, Phvul.011G128700, Phvul.004G026400, Phvul.011G046100, Phvul.007G272300, Phvul.009G086200, Phvul.001G048500, Phvul.011G200800, Phvul.011G008100, Phvul.008G242500, Phvul.009G162500, Phvul.008G230000, Phvul.009G240700, Phvul.011G071800, Phvul.010G027500, Phvul.001G025900,
Phvul.002G216100, Phvul.006G150900, Phvul.005G063500, Phvul.001G264400, Phvul.009G175400, Phvul.008G037400, Phvul.006G124300, Phvul.009G134200, Phvul.007G002700, Phvul.004G055000, Phvul.009G252400, Phvul.009G148800, Phvul.001G178300, Phvul.009G169700, Phvul.007G201400, Phvul.002G017500, Phvul.004G064600, Phvul.003G284300, Phvul.002G194900, Phvul.010G077400, Phvul.003G078900, Phvul.007G151300, Phvul.011G144100, Phvul.003G085300, Phvul.006G149600,
Phvul.009G074400, Phvul.006G067000, Phvul.008G038100, Phvul.001G095500, Phvul.005G071400, Phvul.007G259800, Phvul.003G190300, Phvul.002G210900, Phvul.001G063000, Phvul.005G059700, Phvul.008G181900, Phvul.004G162300, Phvul.005G003200, Phvul.003G126200, Phvul.010G065800, Phvul.011G041500, Phvul.008G050800, Phvul.002G152300, Phvul.009G244600, Phvul.011G094700, Phvul.008G003400, Phvul.006G125600, Phvul.001G173000, Phvul.010G042700, Phvul.007G251200,
Phvul.006G141700, Phvul.007G197900, Phvul.008G174700, Phvul.008G127800, Phvul.002G303800, Phvul.001G053200, Phvul.008G000800, Phvul.005G127100, Phvul.011G009000, Phvul.007G259900, Phvul.007G028300, Phvul.002G267700, Phvul.008G287300, Phvul.010G010400, Phvul.002G158800, Phvul.006G028700, Phvul.008G025000, Phvul.010G161700, Phvul.002G272800, Phvul.008G279600, Phvul.010G097300, Phvul.003G282200, Phvul.006G110900, Phvul.006G022700, Phvul.003G084600,
Phvul.006G014100, Phvul.002G173300, Phvul.008G233200, Phvul.002G057400, Phvul.008G207200, Phvul.009G140000, Phvul.011G197900, Phvul.006G178300, Phvul.008G265600, Phvul.006G163100, Phvul.007G041200, Phvul.003G271100, Phvul.001G190400, Phvul.002G081800, Phvul.006G168300, Phvul.010G155700, Phvul.001G079000, Phvul.008G065400, Phvul.011G058600, Phvul.005G102000, Phvul.008G218000, Phvul.006G083800, Phvul.002G002000, Phvul.001G201200, Phvul.010G026500,
Phvul.011G074700, Phvul.001G194900, Phvul.010G141400, Phvul.008G084200, Phvul.002G252900, Phvul.003G140500, Phvul.008G030900, Phvul.003G086000, Phvul.002G006200, Phvul.004G062800, Phvul.010G124700, Phvul.010G096200, Phvul.004G113100, Phvul.003G097500, Phvul.011G053100, Phvul.001G065400, Phvul.007G242700, Phvul.003G056300, Phvul.003G174500, Phvul.001G095400, Phvul.006G113400, Phvul.010G064800, Phvul.004G096400, Phvul.002G147500, Phvul.007G279700,
Phvul.010G045100, Phvul.007G157300, Phvul.011G059000, Phvul.009G148100, Phvul.004G097000, Phvul.002G221500, Phvul.001G198200, Phvul.008G245400, Phvul.003G210500, Phvul.009G133500, Phvul.011G080700, Phvul.007G187400, Phvul.001G095900, Phvul.003G082000, Phvul.009G254700, Phvul.009G045600, Phvul.006G107800, Phvul.007G204800, Phvul.003G003900, Phvul.006G211200, Phvul.002G257500, Phvul.008G128300, Phvul.011G071300, Phvul.003G140200, Phvul.004G138100,
Phvul.009G221100, Phvul.011G183600, Phvul.002G193500, Phvul.006G130300, Phvul.001G096100, Phvul.011G125700, Phvul.009G018300, Phvul.010G008200, Phvul.009G103100, Phvul.003G080400, Phvul.002G195700, Phvul.002G074600, Phvul.001G215800, Phvul.001G179400, Phvul.007G174200, Phvul.007G213900, Phvul.003G053100, Phvul.007G175300, Phvul.011G137000, Phvul.002G085700, Phvul.007G137800, Phvul.003G071300, Phvul.011G202100, Phvul.002G259000, Phvul.009G115100,
Phvul.007G215400, Phvul.009G251600, Phvul.003G152100, Phvul.004G166500, Phvul.005G087700, Phvul.009G031600, Phvul.007G173700, Phvul.003G086300, Phvul.001G192800, Phvul.003G008700, Phvul.009G122700, Phvul.003G188900, Phvul.007G001400, Phvul.007G261200, Phvul.004G167300, Phvul.002G067600, Phvul.010G013400, Phvul.003G051200, Phvul.007G268800, Phvul.008G103400, Phvul.011G174000, Phvul.005G059100, Phvul.002G048800, Phvul.005G072800, Phvul.010G107800,
Phvul.004G084200, Phvul.001G251700, Phvul.007G258300, Phvul.006G083400, Phvul.002G223000, Phvul.007G156400, Phvul.002G096600, Phvul.001G171900, Phvul.006G062900, Phvul.004G006400, Phvul.002G045800, Phvul.010G057600, Phvul.008G171500, Phvul.006G097500, Phvul.011G066300, Phvul.001G253500, Phvul.008G222600, Phvul.011G202600, Phvul.005G051200, Phvul.004G136700, Phvul.005G106200, Phvul.008G167000, Phvul.001G167600, Phvul.004G153200, Phvul.003G083900,
Phvul.008G002000, Phvul.007G206600, Phvul.002G242500, Phvul.008G021200, Phvul.009G179400, Phvul.008G138300, Phvul.004G012600, Phvul.006G090900, Phvul.008G228600, Phvul.002G048300, Phvul.002G311100, Phvul.006G035600, Phvul.008G064300, Phvul.001G082000, Phvul.005G118600, Phvul.007G028200, Phvul.009G133900, Phvul.004G147800, Phvul.008G231400, Phvul.002G207900, Phvul.001G221800, Phvul.002G130800, Phvul.006G078000, Phvul.011G081900, Phvul.009G177600,
Phvul.007G187200, Phvul.007G234400, Phvul.005G085900, Phvul.010G007300, Phvul.008G247200, Phvul.002G328800, Phvul.008G114200, Phvul.004G155600, Phvul.007G033600, Phvul.009G149900, Phvul.006G034000, Phvul.008G179200, Phvul.002G305700, Phvul.006G101100, Phvul.002G028200, Phvul.005G031900, Phvul.006G006500, Phvul.007G148100, Phvul.005G160400, Phvul.008G248200, Phvul.009G226200, Phvul.008G053200, Phvul.003G186300, Phvul.006G149500, Phvul.006G218600,
Phvul.011G183400, Phvul.008G001300, Phvul.002G293100, Phvul.003G008200, Phvul.009G201700, Phvul.011G007300, Phvul.011G129600, Phvul.004G149100, Phvul.003G199900, Phvul.008G187700, Phvul.010G055800, Phvul.002G304800, Phvul.006G043200, Phvul.009G209700, Phvul.004G050100, Phvul.008G215600, Phvul.008G157800, Phvul.007G202400, Phvul.007G000200, Phvul.009G000100, Phvul.008G041900, Phvul.004G141800, Phvul.011G183500, Phvul.007G135500, Phvul.006G011400,
Phvul.001G158600, Phvul.002G004400, Phvul.001G136800, Phvul.003G180800, Phvul.003G023500, Phvul.009G042800, Phvul.003G021900, Phvul.001G262700, Phvul.008G044500, Phvul.011G023800, Phvul.001G155100, Phvul.009G144300, Phvul.001G187800, Phvul.006G087700, Phvul.007G029700, Phvul.008G063900, Phvul.002G222900, Phvul.005G060000, Phvul.002G163200, Phvul.007G168400, Phvul.007G270300, Phvul.002G079200, Phvul.003G219700, Phvul.011G209800, Phvul.009G155900,
Phvul.004G054300, Phvul.003G169800, Phvul.011G192000, Phvul.009G136300, Phvul.005G144000, Phvul.011G077400, Phvul.011G106500, Phvul.010G053500, Phvul.001G053500, Phvul.008G120900, Phvul.007G184700, Phvul.007G249700, Phvul.008G278200, Phvul.003G222400, Phvul.011G198000, Phvul.009G095800, Phvul.008G133500, Phvul.001G070800, Phvul.001G188800, Phvul.002G019900, Phvul.005G025400, Phvul.003G167700, Phvul.007G202100, Phvul.001G156500, Phvul.008G213800,
Phvul.007G184200, Phvul.003G009600, Phvul.002G176600, Phvul.006G139100, Phvul.010G015300, Phvul.008G076600, Phvul.009G044700, Phvul.001G229500, Phvul.002G081900, Phvul.009G177700, Phvul.011G039900, Phvul.011G021400, Phvul.001G045000, Phvul.007G207600, Phvul.005G152100, Phvul.007G280300, Phvul.005G087000, Phvul.005G142600, Phvul.011G173200, Phvul.003G223800, Phvul.005G076900, Phvul.009G258800, Phvul.006G118600, Phvul.010G135600, Phvul.003G115900,
Phvul.002G322100, Phvul.005G061200, Phvul.011G016800, Phvul.003G089500, Phvul.008G118100, Phvul.005G144600, Phvul.002G234300, Phvul.007G157000, Phvul.002G150100, Phvul.008G184000, Phvul.005G106000, Phvul.009G154700, Phvul.003G267700, Phvul.005G131200, Phvul.004G066400, Phvul.005G156400, Phvul.006G195400, Phvul.011G161200, Phvul.007G205200, Phvul.009G221000, Phvul.002G210100, Phvul.008G234600, Phvul.002G205700, Phvul.005G184400, Phvul.002G001700,
Phvul.004G119000, Phvul.001G108900, Phvul.005G029300, Phvul.002G290800, Phvul.007G122600, Phvul.001G183400, Phvul.002G333100, Phvul.008G287200, Phvul.001G090900, Phvul.003G119200, Phvul.003G051900, Phvul.003G204900, Phvul.011G039700, Phvul.011G200100, Phvul.003G051600, Phvul.011G043000, Phvul.005G030600, Phvul.008G251600, Phvul.004G079600, Phvul.005G148600, Phvul.010G116200, Phvul.001G196700, Phvul.006G112900, Phvul.003G211500, Phvul.011G154500,
Phvul.011G122800, Phvul.003G103600, Phvul.001G068500, Phvul.002G169200, Phvul.006G174300, Phvul.008G199400, Phvul.005G088900, Phvul.004G076600, Phvul.010G025100, Phvul.002G184300, Phvul.005G074400, Phvul.011G061900, Phvul.001G044400, Phvul.007G195200, Phvul.011G001700, Phvul.002G310500, Phvul.008G163100, Phvul.008G058000, Phvul.011G007900, Phvul.008G117600, Phvul.003G030400, Phvul.004G054800, Phvul.001G226800, Phvul.009G103700, Phvul.004G011700,
Phvul.004G075200, Phvul.010G029700, Phvul.005G016000, Phvul.003G098700, Phvul.008G068700, Phvul.005G001100, Phvul.007G008200, Phvul.010G032200, Phvul.009G119300, Phvul.009G044400, Phvul.003G176400, Phvul.003G007200, Phvul.007G279500, Phvul.011G182400, Phvul.011G038000, Phvul.009G018200, Phvul.001G044200, Phvul.008G164300, Phvul.004G110400, Phvul.009G155800, Phvul.003G262800, Phvul.009G172900, Phvul.004G107200, Phvul.002G210300, Phvul.011G202900,
Phvul.005G101500, Phvul.009G119700, Phvul.008G193100, Phvul.010G074600, Phvul.002G267900, Phvul.008G173700, Phvul.009G255300, Phvul.008G115800, Phvul.011G123300, Phvul.011G060100, Phvul.005G014200, Phvul.005G055100, Phvul.007G075400, Phvul.001G015200, Phvul.006G210200, Phvul.010G031900, Phvul.007G159900, Phvul.002G157900, Phvul.005G051700, Phvul.001G012700, Phvul.002G276500, Phvul.003G220900, Phvul.008G103200, Phvul.009G036700, Phvul.002G007600,
Phvul.002G208700, Phvul.002G298300, Phvul.006G210300, Phvul.002G269500, Phvul.009G117600, Phvul.001G256300, Phvul.011G057900, Phvul.003G175000, Phvul.008G109000, Phvul.001G118700, Phvul.008G242200, Phvul.010G108000, Phvul.009G180000, Phvul.009G069500, Phvul.011G152400, Phvul.011G073200, Phvul.011G006400, Phvul.007G194800, Phvul.010G005800, Phvul.004G167200, Phvul.002G262100, Phvul.007G155300, Phvul.011G134800, Phvul.010G057500, Phvul.001G039800,
Phvul.004G016500, Phvul.002G247400, Phvul.004G000500, Phvul.003G118600, Phvul.008G001900, Phvul.001G145900, Phvul.001G258000, Phvul.006G062500, Phvul.010G013500, Phvul.007G110600, Phvul.002G012800, Phvul.006G038200, Phvul.004G119100, Phvul.003G026100, Phvul.005G099400, Phvul.009G062600, Phvul.003G076100, Phvul.007G233300, Phvul.003G037400, Phvul.011G210200, Phvul.007G125900, Phvul.011G013000, Phvul.011G179700, Phvul.008G015800, Phvul.003G078200,
Phvul.004G161500, Phvul.001G170200, Phvul.004G130000, Phvul.011G039800, Phvul.004G103200, Phvul.001G231700, Phvul.003G219500, Phvul.011G004200, Phvul.011G035400, Phvul.003G128900, Phvul.004G148200, Phvul.008G140800, Phvul.003G019000, Phvul.007G235300, Phvul.010G094800, Phvul.010G047800, Phvul.009G080600, Phvul.004G008200, Phvul.007G092700, Phvul.006G118100, Phvul.003G006000, Phvul.004G072500, Phvul.003G141700, Phvul.009G028400, Phvul.002G171800,
Phvul.003G104900, Phvul.011G064700, Phvul.006G067400, Phvul.005G012600, Phvul.010G113400, Phvul.003G139700, Phvul.001G194100, Phvul.001G047400, Phvul.008G256300, Phvul.005G063400, Phvul.005G028200, Phvul.011G132700, Phvul.005G039900, Phvul.002G109400, Phvul.001G027900, Phvul.001G230100, Phvul.006G116500, Phvul.003G006400, Phvul.001G064300, Phvul.008G116400, Phvul.009G092800, Phvul.001G145800, Phvul.002G097000, Phvul.011G201100, Phvul.002G272000,
Phvul.002G203600, Phvul.011G198100, Phvul.007G138400, Phvul.007G110700, Phvul.009G111200, Phvul.009G177300, Phvul.004G107000, Phvul.002G036000, Phvul.005G184500, Phvul.009G178100, Phvul.004G129500, Phvul.007G010900, Phvul.003G061300, Phvul.009G105300, Phvul.006G146700, Phvul.007G138700, Phvul.006G199100, Phvul.003G274900, Phvul.009G096100, Phvul.008G075500, Phvul.005G124500, Phvul.005G182100, Phvul.007G135800, Phvul.007G233200, Phvul.009G018600,
Phvul.007G231700, Phvul.002G013700, Phvul.011G093700, Phvul.002G189300, Phvul.009G038300, Phvul.003G263400, Phvul.007G256200, Phvul.001G190300, Phvul.002G211600, Phvul.006G131800, Phvul.003G047700, Phvul.003G124600, Phvul.010G047400, Phvul.008G257100, Phvul.008G065000, Phvul.004G081100, Phvul.008G231200, Phvul.004G018300, Phvul.008G064900, Phvul.009G126500, Phvul.009G073400, Phvul.009G002600, Phvul.002G228400, Phvul.003G162700, Phvul.006G152900,
Phvul.008G005700, Phvul.001G010300, Phvul.006G083300, Phvul.001G088300, Phvul.002G232700, Phvul.003G242800, Phvul.001G168800, Phvul.004G128100, Phvul.009G136900, Phvul.008G040000, Phvul.001G199900, Phvul.001G104100, Phvul.002G092400, Phvul.001G128100, Phvul.002G259300, Phvul.010G070200, Phvul.001G214000, Phvul.004G051900, Phvul.011G138300, Phvul.004G003400, Phvul.009G055600, Phvul.002G039200
